# ErbB signaling pathway - Panthera leo (lion)
KEGG pathway plez04012
Organism: Panthera leo (lion) (Eukaryotes > Animals > Mammals > Carnivora)
Projected from a reference pathway through KEGG orthologs, so not all of it need apply to this organism.
Class: Environmental Information Processing > Signal transduction

The ErbB family of receptor tyrosine kinases (RTKs) couples binding of extracellular growth factor ligands to intracellular signaling pathways regulating diverse biologic responses, including proliferation, differentiation, cell motility, and survival. Ligand binding to the four closely related members of this RTK family -epidermal growth factor receptor (EGFR, also known as ErbB-1 or HER1), ErbB-2 (HER2), ErbB-3 (HER3), and ErbB-4 (HER4)-induces the formation of receptor homo- and heterodimers and the activation of the intrinsic kinase domain, resulting in phosphorylation on specific tyrosine residues (pY) within the cytoplasmic tail. Signaling effectors containing binding pockets for pY-containing peptides are recruited to activated receptors and induce the various signaling pathways. The Shc- and/or Grb2-activated mitogen-activated protein kinase (MAPK) pathway is a common target downstream of all ErbB receptors. Similarly, the phosphatidylinositol-3-kinase (PI-3K) pathway is directly or indirectly activated by most ErbBs. Several cytoplasmic docking proteins appear to be recruited by specific ErbB receptors and less exploited by others. These include the adaptors Crk, Nck, the phospholipase C gamma (PLCgamma), the intracellular tyrosine kinase Src, or the Cbl E3 ubiquitin protein ligase.

[Interactions and regulation (reference wiring, genes placed by orthology)]
- EGF activates EGFR.
- EGFR activates PLCG1/PLCG2, STAT5B/122205911 [STAT5A], CRKL/CRK and SHC1 group (SHC1, SHC2, SHC3, SHC4) by phosphorylation.
- EGFR activates SRC and GRB2.
- PLCG1/PLCG2 is linked to CAMK2G group (CAMK2G, CAMK2B, CAMK2D, CAMK2A) via D-myo-Inositol 1,4,5-trisphosphate.
- PLCG1/PLCG2 is linked to PRKCA/PRKCB/PRKCG via Diacylglycerol.
- SRC activates PTK2 by phosphorylation.
- CRKL/CRK activates ABL1/ABL2.
- SHC1 group activates GRB2.
- GRB2 activates SOS1/SOS2.
- SOS1/SOS2 activates HRAS/KRAS/NRAS.
- HRAS/KRAS/NRAS activates BRAF/RAF1.
- BRAF/RAF1 activates MAP2K1/MAP2K2 by phosphorylation.
- MAP2K1/MAP2K2 activates MAPK1/MAPK3 by phosphorylation.
- MAPK1/MAPK3 activates MYC by phosphorylation.
- GRB2 activates GAB1.
- GAB1 activates PIK3CA group (PIK3CA, PIK3CD, PIK3CB, PIK3R2, PIK3R1, 122226940 [PIK3R1_2_3]).
- PIK3CA group is linked to AKT2/AKT3/AKT1 via Phosphatidylinositol-3,4,5-trisphosphate.
- AKT2/AKT3/AKT1 activates MTOR by phosphorylation.
- AKT2/AKT3/AKT1 inhibits BAD, GSK3B, CDKN1B and CDKN1A by phosphorylation.
- MTOR activates RPS6KB2/RPS6KB1 by phosphorylation.
- MTOR inhibits EIF4EBP1 by phosphorylation.
- EGFR activates PLCG1/PLCG2, CBL/CBLB, STAT5B/122205911 [STAT5A] and CRKL/CRK by phosphorylation.
- EGFR activates SRC and GRB2.
- EGFR acts indirectly on NCK1.
- NCK1 activates PAK1 group (PAK1, PAK2, PAK5, PAK6).
- PAK1 group acts indirectly on MAP2K4/MAP2K7.
- MAP2K4/MAP2K7 activates MAPK8/MAPK9/MAPK10 by phosphorylation.
- MAPK8/MAPK9/MAPK10 activates JUN by phosphorylation.
- TGFA activates EGFR.
- AREG activates EGFR.
- HBEGF activates EGFR and ERBB4.
- ERBB4 activates SHC1 group by phosphorylation.
- ERBB4 activates GRB2 and PIK3CA group.
- ERBB4 activates STAT5B/122205911 [STAT5A] by phosphorylation.
- ERBB2 activates SHC1 group by phosphorylation.
- ERBB2 activates GRB2.
- NRG2 activates ERBB3 and ERBB4.
- ERBB3 activates PIK3CA group.
- The complex of ERBB3 + ERBB2 activates SHC1 group by phosphorylation.
- The complex of ERBB3 + ERBB2 activates GRB2.
- NRG3 activates ERBB4.
- NRG4 activates ERBB4.
- The complex of ERBB4 + ERBB2 activates SHC1 group by phosphorylation.
- The complex of ERBB4 + ERBB2 activates GRB2 and PIK3CA group.

[Genes]
- PIK3CA (122198690): phosphatidylinositol-4,5-bisphosphate 3-kinase catalytic subunit alpha/beta/delta [K00922; EC 2.7.1.153]
- PIK3CD (122227659): phosphatidylinositol-4,5-bisphosphate 3-kinase catalytic subunit alpha/beta/delta [K00922; EC 2.7.1.153]
- PIK3CB (122229483): phosphatidylinositol-4,5-bisphosphate 3-kinase catalytic subunit alpha/beta/delta [K00922; EC 2.7.1.153]
- PLCG1 (122215535): phosphatidylinositol phospholipase C, gamma-1 [K01116; EC 3.1.4.11]
- BAD (122200085): Bcl-2-antagonist of cell death [K02158]
- PIK3R2 (122214173): phosphoinositide-3-kinase regulatory subunit alpha/beta/delta [K02649]
- PIK3R1 (122220865): phosphoinositide-3-kinase regulatory subunit alpha/beta/delta [K02649]
- 122226940: phosphoinositide-3-kinase regulatory subunit alpha/beta/delta [K02649]
- PRKCA (122207303): classical protein kinase C alpha type [K02677; EC 2.7.11.13]
- HRAS (122199586): GTPase HRas [K02833]
- GSK3B (122229720): glycogen synthase kinase 3 beta [K03083; EC 2.7.11.26]
- SOS1 (122216393): son of sevenless [K03099]
- SOS2 (122222562): son of sevenless [K03099]
- EGF (122217951): epidermal growth factor [K04357]
- EGFR (122205603): epidermal growth factor receptor [K04361; EC 2.7.10.1]
- GRB2 (122207289): growth factor receptor-bound protein 2 [K04364]
- BRAF (122212673): B-Raf proto-oncogene serine/threonine-protein kinase [K04365; EC 2.7.11.1]
- RAF1 (122203952): RAF proto-oncogene serine/threonine-protein kinase [K04366; EC 2.7.11.1]
- MAP2K1 (122221892): mitogen-activated protein kinase kinase 1 [K04368; EC 2.7.12.2]
- MAP2K2 (122213780): mitogen-activated protein kinase kinase 2 [K04369; EC 2.7.12.2]
- MAPK1 (122203763): mitogen-activated protein kinase 1/3 [K04371; EC 2.7.11.24]
- MAPK3 (122209715): mitogen-activated protein kinase 1/3 [K04371; EC 2.7.11.24]
- MYC (122211098): Myc proto-oncogene protein [K04377]
- PAK1 (122201082): p21-activated kinase 1 [K04409; EC 2.7.11.1]
- PAK2 (122229638): p21-activated kinase 2 [K04410; EC 2.7.11.1]
- MAP2K4 (122207390): mitogen-activated protein kinase kinase 4 [K04430; EC 2.7.12.2]
- MAP2K7 (122213878): mitogen-activated protein kinase kinase 7 [K04431; EC 2.7.12.2]
- CRKL (122203174): C-crk adapter molecule crk [K04438]
- CRK (122206863): C-crk adapter molecule crk [K04438]
- MAPK8 (122202777): mitogen-activated protein kinase 8/9/10 (c-Jun N-terminal kinase) [K04440; EC 2.7.11.24]
- MAPK9 (122216097): mitogen-activated protein kinase 8/9/10 (c-Jun N-terminal kinase) [K04440; EC 2.7.11.24]
- MAPK10 (122218073): mitogen-activated protein kinase 8/9/10 (c-Jun N-terminal kinase) [K04440; EC 2.7.11.24]
- JUN (122227677): transcription factor AP-1 [K04448]
- AKT2 (122209105): RAC serine/threonine-protein kinase [K04456; EC 2.7.11.1]
- AKT3 (122212478): RAC serine/threonine-protein kinase [K04456; EC 2.7.11.1]
- AKT1 (122223188): RAC serine/threonine-protein kinase [K04456; EC 2.7.11.1]
- CAMK2G (122202005): calcium/calmodulin-dependent protein kinase (CaM kinase) II [K04515; EC 2.7.11.17]
- CAMK2B (122205065): calcium/calmodulin-dependent protein kinase (CaM kinase) II [K04515; EC 2.7.11.17]
- CAMK2D (122217937): calcium/calmodulin-dependent protein kinase (CaM kinase) II [K04515; EC 2.7.11.17]
- CAMK2A (122226322): calcium/calmodulin-dependent protein kinase (CaM kinase) II [K04515; EC 2.7.11.17]
- RPS6KB2 (122199733): ribosomal protein S6 kinase beta [K04688; EC 2.7.11.1]
- RPS6KB1 (122207376): ribosomal protein S6 kinase beta [K04688; EC 2.7.11.1]
- CBL (122200383): E3 ubiquitin-protein ligase CBL [K04707; EC 2.3.2.27]
- ERBB2 (122206411): receptor tyrosine-protein kinase erbB-2 [K05083; EC 2.7.10.1]
- ERBB3 (122224681): receptor tyrosine-protein kinase erbB-3 [K05084; EC 2.7.10.1]
- ERBB4 (122226074): receptor tyrosine-protein kinase erbB-4 [K05085; EC 2.7.10.1]
- NRG2 (122218589): neuregulin 2 [K05456]
- NRG3 (122202406): neuregulin 3 [K05457]
- NRG4 (122222518): neuregulin 4 [K05458]
- SRC (122215572): tyrosine-protein kinase Src [K05704; EC 2.7.10.2]
- PTK2 (122211150): focal adhesion kinase 1 [K05725; EC 2.7.10.2]
- PAK6 (122222197): p21-activated kinase 6 [K05735; EC 2.7.11.1]
- PAK5 (122214960): p21-activated kinase 5 [K05736; EC 2.7.11.1]
- PLCG2 (122207910): phosphatidylinositol phospholipase C, gamma-2 [K05859; EC 3.1.4.11]
- SHC1 (122211751): SHC-transforming protein 1 [K06279]
- ABL1 (122205661): abelson tyrosine-protein kinase 1 [K06619; EC 2.7.10.2]
- CDKN1B (122224265): cyclin-dependent kinase inhibitor 1B [K06624]
- CDKN1A (122219837): cyclin-dependent kinase inhibitor 1A [K06625]
- MTOR (122228743): serine/threonine-protein kinase mTOR [K07203; EC 2.7.11.1]
- EIF4EBP1 (122217622): eukaryotic translation initiation factor 4E binding protein 1 [K07205]
- NCK1 (122198790): NCK adaptor protein 1 [K07365]
- KRAS (122224356): GTPase KRas [K07827]
- NRAS (122228482): GTPase NRas [K07828]
- HBEGF (122200451): heparin-binding EGF-like growth factor [K08523]
- TGFA (122216172): transforming growth factor, alpha [K08774]
- ABL2 (122211604): abelson tyrosine-protein kinase 2 [K08887; EC 2.7.10.2]
- GAB1 (122217827): GRB2-associated-binding protein 1 [K09593]
- AREG (122218147): amphiregulin [K09782]
- 122205911: signal transducer and activator of transcription 5A [K11223]
- STAT5B (122205913): signal transducer and activator of transcription 5B [K11224]
- SHC2 (122213645): SHC-transforming protein 2 [K17447]
- SHC3 (122204960): SHC-transforming protein 3 [K17448]
- SHC4 (122222065): SHC-transforming protein 4 [K17449]
- PRKCB (122209806): classical protein kinase C beta type [K19662; EC 2.7.11.13]
- PRKCG (122208515): classical protein kinase C gamma type [K19663; EC 2.7.11.13]
- CBLB (122230051): E3 ubiquitin-protein ligase CBL-B [K22517; EC 2.3.2.27]
